Protein lipoylation via exogenous pathway in Amycolatopsis decaplanina DSM 44594

Class: Protein modification. Proteins placed by automatic annotation (unreviewed entries).

Other members. Genes: H074_24840 (M2Z481)
